A KEGG organism pathway
Organism: Methylotenera versatilis (Prokaryotes > Bacteria > Betaproteobacteria > Methylotenera)
Projected from a reference pathway through KEGG orthologs, so not all of it need apply to this organism.

[Reaction sequence 1]
1) L-Serine <=> O-Acetyl-L-serine. L-Serine + Acetyl-CoA <=> O-Acetyl-L-serine + CoA (R00586, EC 2.3.1.30). Catalysed by serine O-acetyltransferase: M301_0111, M301_1968.
2) O-Acetyl-L-serine + Hydrogen sulfide => L-Cysteine. O-Acetyl-L-serine + Hydrogen sulfide <=> L-Cysteine + Acetate (R00897, EC 2.5.1.47). Catalysed by cysteine synthase: M301_0114.

[Reaction sequence 2 (genes listed for only part of it)]
1) L-Aspartate => 4-Phospho-L-aspartate. ATP + L-Aspartate <=> ADP + 4-Phospho-L-aspartate (R00480, EC 2.7.2.4). Catalysed by aspartate kinase: M301_2188.
2) 4-Phospho-L-aspartate => L-Aspartate 4-semialdehyde. L-Aspartate 4-semialdehyde + Orthophosphate + NADP+ <=> 4-Phospho-L-aspartate + NADPH + H+ (R02291, EC 1.2.1.11). Catalysed by aspartate-semialdehyde dehydrogenase: M301_1173.
3) L-Aspartate 4-semialdehyde <=> L-Homoserine. L-Homoserine + NAD+ <=> L-Aspartate 4-semialdehyde + NADH + H+ (R01773, EC 1.1.1.3). Catalysed by homoserine dehydrogenase: M301_1100. Alternatively: L-Homoserine + NADP+ <=> L-Aspartate 4-semialdehyde + NADPH + H+ (R01775, EC 1.1.1.3). Catalysed by homoserine dehydrogenase: M301_1100.
4) L-Homoserine <=> O-Succinyl-L-homoserine. Succinyl-CoA + L-Homoserine <=> CoA + O-Succinyl-L-homoserine (R01777, EC 2.3.1.46). Catalysed by homoserine O-acetyltransferase/O-succinyltransferase: M301_2589.
5) O-Succinyl-L-homoserine => L-Cystathionine. Reaction R03260. No gene is listed for this step.
6) From the product of step 3: L-Homoserine => O-Phospho-L-homoserine. Reaction R01771. No gene is listed for this step.
7) O-Phospho-L-homoserine => L-Cystathionine. Reaction R13363. No gene is listed for this step.
8) L-Cystathionine => L-Homocysteine. L-Cystathionine + H2O <=> L-Homocysteine + Ammonia + Pyruvate (R01286, EC 4.4.1.13). Catalysed by cysteine-S-conjugate beta-lyase: M301_1649.
9) L-Homocysteine => L-Methionine. 5-Methyltetrahydrofolate + L-Homocysteine <=> Tetrahydrofolate + L-Methionine (R00946, EC 2.1.1.13). Catalysed by 5-methyltetrahydrofolate--homocysteine methyltransferase: M301_2632. Alternatively: 5-Methyltetrahydropteroyltri-L-glutamate + L-Homocysteine <=> Tetrahydropteroyltri-L-glutamate + L-Methionine (R04405, EC 2.1.1.14). Catalysed by 5-methyltetrahydropteroyltriglutamate--homocysteine methyltransferase: M301_1052.

[Reaction sequence 3 (genes listed for only part of it)]
1) L-Methionine => S-Adenosyl-L-methionine. Orthophosphate + Diphosphate + S-Adenosyl-L-methionine <=> ATP + L-Methionine + H2O (R00177, EC 2.5.1.6). Catalysed by S-adenosylmethionine synthetase: M301_0202.
2) S-Adenosyl-L-methionine => S-Adenosyl-L-homocysteine. Reaction R04858. No gene is listed for this step.
3) S-Adenosyl-L-homocysteine => L-Homocysteine. S-Adenosyl-L-homocysteine + H2O <=> Adenosine + L-Homocysteine (R00192, EC 3.13.2.1). Catalysed by adenosylhomocysteinase: M301_0204.
4) L-Serine + L-Homocysteine => L-Cystathionine. Reaction R01290. No gene is listed for this step.

[Further reactions]
- S-Adenosylmethioninamine => 5'-Methylthioadenosine. S-Adenosylmethioninamine + Putrescine <=> 5'-Methylthioadenosine + Spermidine (R01920, EC 2.5.1.16). Catalysed by spermidine synthase: M301_1644.
- 5'-Methylthioadenosine => S-Methyl-5-thio-D-ribose 1-phosphate. 5'-Methylthioadenosine + Orthophosphate <=> Adenine + S-Methyl-5-thio-D-ribose 1-phosphate (R01402, EC 2.4.2.28). Catalysed by purine-nucleoside/S-methyl-5'-thioadenosine phosphorylase / adenosine deaminase: M301_0929.
- S-Methyl-5-thio-D-ribose 1-phosphate <=> S-Methyl-5-thio-D-ribulose 1-phosphate (R04420, EC 5.3.1.23). Catalysed by methylthioribose-1-phosphate isomerase: M301_1081.
- 5'-Methylthioadenosine => 5'-S-Methyl-5'-thioinosine. 5'-Methylthioadenosine + H2O <=> 5'-S-Methyl-5'-thioinosine + Ammonia (R09660, EC 3.5.4.31). Catalysed by 5-methylthioadenosine/S-adenosylhomocysteine deaminase: M301_0955.
- 5'-S-Methyl-5'-thioinosine => S-Methyl-5-thio-D-ribose 1-phosphate. 5'-S-Methyl-5'-thioinosine + Orthophosphate <=> Hypoxanthine + S-Methyl-5-thio-D-ribose 1-phosphate (R09668, EC 2.4.2.44). Catalysed by 5'-methylthioinosine phosphorylase: M301_1387.
- S-Inosyl-L-homocysteine => S-Adenosyl-L-homocysteine. S-Adenosyl-L-homocysteine + H2O <=> S-Inosyl-L-homocysteine + Ammonia (R00193, EC 3.5.4.28). Catalysed by 5-methylthioadenosine/S-adenosylhomocysteine deaminase: M301_0955.
- L-Homoserine => O-Acetyl-L-homoserine. Acetyl-CoA + L-Homoserine <=> CoA + O-Acetyl-L-homoserine (R01776, EC 2.3.1.31). Catalysed by homoserine O-acetyltransferase/O-succinyltransferase: M301_2589.
- 2-Oxobutanoate <=> (S)-2-Aminobutanoate. (S)-2-Aminobutanoate + 2-Oxoglutarate <=> 2-Oxobutanoate + L-Glutamate (R10991, EC 2.6.1.42). Catalysed by branched-chain amino acid aminotransferase: M301_2151.
- (S)-2-Aminobutanoate => gamma-L-Glutamyl-L-2-aminobutyrate. ATP + L-Glutamate + (S)-2-Aminobutanoate <=> ADP + Orthophosphate + gamma-L-Glutamyl-L-2-aminobutyrate (R10993, EC 6.3.2.2). Catalysed by glutamate---cysteine ligase: M301_2612.
- O-Succinyl-L-homoserine => L-Homocysteine. O-Succinyl-L-homoserine + Hydrogen sulfide <=> L-Homocysteine + Succinate (R01288, EC 2.5.1.-). Catalysed by O-succinylhomoserine sulfhydrylase: M301_1185.
- L-Cysteine <=> Pyruvate. L-Cysteine + H2O <=> Hydrogen sulfide + Pyruvate + Ammonia (R00782, EC 4.4.1.13). Catalysed by cysteine-S-conjugate beta-lyase: M301_1649.
- 3-Sulfino-L-alanine => 3-Sulfinylpyruvate. 3-Sulfino-L-alanine + 2-Oxoglutarate <=> 3-Sulfinylpyruvate + L-Glutamate (R02619, EC 2.6.1.1). Catalysed by aspartate aminotransferase: M301_1439.
- L-Cysteine <=> Mercaptopyruvate. L-Cysteine + 2-Oxoglutarate <=> Mercaptopyruvate + Glutamate (R00896, EC 2.6.1.1). Catalysed by aspartate aminotransferase: M301_1439.
- L-Cysteate <=> 3-Sulfopyruvate. L-Cysteate + 2-Oxoglutarate <=> 3-Sulfopyruvate + L-Glutamate (R02433, EC 2.6.1.1). Catalysed by aspartate aminotransferase: M301_1439.
- L-Cystine => Thiocysteine. L-Cystine + H2O <=> Pyruvate + Ammonia + Thiocysteine (R02408, EC 4.4.1.13). Catalysed by cysteine-S-conjugate beta-lyase: M301_1649.
- L-Serine => Dehydroalanine. L-Serine <=> Dehydroalanine + H2O (R00590, EC 4.3.1.17). Catalysed by L-serine dehydratase: M301_1296.
- O-Phospho-L-serine <=> 3-Phosphonooxypyruvate. O-Phospho-L-serine + 2-Oxoglutarate <=> 3-Phosphonooxypyruvate + L-Glutamate (R04173, EC 2.6.1.52). Catalysed by phosphoserine aminotransferase: M301_1187.
- O-Phospho-L-serine => L-Cysteine. O-Phospho-L-serine + Hydrogen sulfide <=> L-Cysteine + Orthophosphate (R07274, EC 2.5.1.47). Catalysed by cysteine synthase: M301_0114.
- O-Acetyl-L-serine => S-Sulfo-L-cysteine. O-Acetyl-L-serine + Thiosulfate <=> S-Sulfo-L-cysteine + Acetate (R03132, EC 2.5.1.144). Catalysed by S-sulfo-L-cysteine synthase (O-acetyl-L-serine-dependent): M301_1931.

This pathway is Cysteine and methionine metabolism - Methylotenera versatilis.
KEGG pathway meh00270
Class: Metabolism > Amino acid metabolism

[Modules complete in this genome]
- Cysteine biosynthesis, serine => cysteine (M00021)
